L-homocysteine biosynthesis in Phreatobacter stygius

Class: Amino-acid biosynthesis. Proteins placed by automatic annotation (unreviewed entries).

Sub-pathway: L-homocysteine from S-adenosyl-L-homocysteine
Step 1 of 1: adenosylhomocysteinase (EC 3.13.2.1). Genes: ahcY (E8M01_09670, A0A4D7B8T5)
  S-adenosyl-L-homocysteine + H2O = L-homocysteine + adenosine [RHEA:21708]
